Solute transport > carrier-mediated transport > DMT superfamily > solute transporter (TPPT)
Punica granatum, MapMan bin assignment (PLAZA 5.0)

Identifier: 24.2.1.7
Parent bin: Solute transport > carrier-mediated transport > DMT superfamily

Genes assigned to this bin (6):
- PGR142G4021
- PGR044G1172
- PGR142G2044
- PGR083G0974
- PGR142G3722
- PGR044G1568
